L-proline degradation into L-glutamate in Acinetobacter wuhouensis

Class: Amino-acid degradation. Proteins placed by automatic annotation (unreviewed entries).

Sub-pathway: L-glutamate from L-proline
Step 2 of 2: L-glutamate gamma-semialdehyde dehydrogenase (EC 1.2.1.88); proline dehydrogenase (EC 1.5.5.2). Genes: putA (EXU28_04535, A0A4Q7AL94)
  L-glutamate 5-semialdehyde + NAD(+) + H2O = L-glutamate + NADH + 2 H(+) [RHEA:30235]
  L-proline + a quinone = (S)-1-pyrroline-5-carboxylate + a quinol + H(+) [RHEA:23784]
